Organism: Loxodonta africana. Proteins placed by automatic annotation (unreviewed entries).

Sub-pathway: AMP from adenine
Step 1 of 1: adenine phosphoribosyltransferase (EC 2.4.2.7). Genes: APRT (G3STM9)
  AMP + diphosphate = 5-phospho-alpha-D-ribose 1-diphosphate + adenine [RHEA:16609]

Sub-pathway: AMP from adenosine
Step 1 of 1: adenosine kinase (EC 2.7.1.20). Genes: ENSLAFG00000004737.3 (G3SUU9)
  adenosine + ATP = AMP + ADP + H(+) [RHEA:20824]

Pathway: AMP biosynthesis via salvage pathway (purine metabolism) in Loxodonta africana.
